Organism: Arabidopsis lyrata
Source: AlyrataCyc enzyme list, placed on PMN pathways by enzyme name (computationally predicted pathway/genome database)

Reactions in order:
1. L-leucine + 2-oxoglutarate <=> L-glutamate + 4-methyl-2-oxopentanoate (EC 2.6.1.6, 2.6.1.42)
   enzyme: leucine transaminase, encoded by AL3G15610, AL6G39600, AL6G40910, AL3G33180, AL2G29950, AL5G29630, AL1G57690, AL1G57740, AL1G20774, AL1G57670, AL8G43500, AL1G57710, AL1G20760
2. 4-methyl-2-oxopentanoate + coenzyme A + NAD+ => isovaleryl-CoA + CO2 + NADH (EC 1.2.1.25)
   no enzyme is linked to this step in the database
3. isovaleryl-CoA + an oxidized electron-transfer flavoprotein + H+ => 3-methylcrotonyl-CoA + a reduced electron-transfer flavoprotein (EC 1.3.8.4)
   enzyme: isovaleryl-CoA dehydrogenase, encoded by AL5G23900
4. 3-methylcrotonyl-CoA + hydrogen carbonate + ATP => 3-methylglutaconyl-CoA + ADP + phosphate + H+ (EC 6.4.1.4)
   enzyme: 3-methylcrotonyl-CoA carboxylase, encoded by AL7G17360, AL1G12550
5. H2O + 3-methylglutaconyl-CoA => (S)-3-hydroxy-3-methylglutaryl-CoA (EC 4.2.1.18)
   enzyme: methylglutaconyl-CoA hydratase, encoded by AL7G37850
6. (S)-3-hydroxy-3-methylglutaryl-CoA => acetoacetate + acetyl-CoA (EC 4.1.3.4)
   enzyme: hydroxymethylglutaryl-CoA lyase, encoded by AL4G19990

Genes (18): AL3G15610, AL6G39600, AL6G40910, AL3G33180, AL2G29950, AL5G29630, AL1G57690, AL1G57740, AL1G20774, AL1G57670, AL8G43500, AL1G57710, AL1G20760, AL5G23900, AL7G17360, AL1G12550, AL7G37850, AL4G19990

The pathway described above is: L-leucine degradation I

Identifier: LEU-DEG2-PWY
Pathway class: L-leucine Degradation
Evidence in the reference record: computational

Summary (from the reference record of this pathway):
In plants the branched-chain amino acids, leucine, isoleucine and valine, can be broken down. The end products of the catabolic pathways, acetyl-CoA, propionyl-CoA and acetoacetate, enter the TCA cycle to generate energy. The branched-chain amino acids promote their own degradations, but only during seed germination, senescence, or under sugar starvation. It suggests the degradation pathways provide alternative carbon sources for the plant during severe conditions. In addition, the branched-chain amino acids and their derived alpha-keto acids are cytotoxic. Thus the degradation pathways may be an important detoxification mechanism to prevent their build-up. Degradation of the three branched-chain amino acids shares the same enzymes for the initial steps. All the Arabidopsis enzymes for leucine degradation have been detected in mitochondria [PMID 14764908], suggesting a mitochondrial location of the pathway. A few later step enzymes for isoleucine and valine degradation were not detected in this organelle. Rather, they were found in peroxisomes. It is possible that the degradation of isoleucine and valine spans mitochondria and peroxisomes in Arabidopsis [PMID 14764908]. In some other plants including mung bean and sunflower, isolated peroxisomes can convert labeled branched-chain amino acids to propionyl- and acetyl-CoAs. It indicates peroxisomes could be the sole location of branched-chain amino acid degradation pathways in certain species [PMID 16666252, 16667190].
